NAD(+) biosynthesis in Ruminiclostridium herbifermentans

Class: Cofactor biosynthesis. Proteins placed by automatic annotation (unreviewed entries).

Sub-pathway: iminoaspartate from L-aspartate (oxidase route)
Step 1 of 1: L-aspartate oxidase (EC 1.4.3.16). Genes: nadB (EHE19_019445, A0A4U7J6K3)
  L-aspartate + O2 = iminosuccinate + H2O2 [RHEA:25876]

Sub-pathway: quinolinate from iminoaspartate
Step 1 of 1: quinolinate synthase (EC 2.5.1.72). Genes: nadA (EHE19_019450, A0A4U7J6I0)
  iminosuccinate + dihydroxyacetone phosphate = quinolinate + phosphate + 2 H2O + H(+) [RHEA:25888]

Sub-pathway: nicotinate D-ribonucleotide from quinolinate
Step 1 of 1: nicotinate-nucleotide diphosphorylase (carboxylating) (EC 2.4.2.19). Genes: nadC (EHE19_019440, A0A4V6ENT2)
  nicotinate beta-D-ribonucleotide + CO2 + diphosphate = quinolinate + 5-phospho-alpha-D-ribose 1-diphosphate + 2 H(+) [RHEA:12733]

Sub-pathway: deamido-NAD(+) from nicotinate D-ribonucleotide
Step 1 of 1: nicotinate-nucleotide adenylyltransferase (EC 2.7.7.18). Genes: nadD (EHE19_013320, A0A4U7JBP8)
  nicotinate beta-D-ribonucleotide + ATP + H(+) = deamido-NAD(+) + diphosphate [RHEA:22860]

Sub-pathway: NAD(+) from deamido-NAD(+) (L-Gln route)
Step 1 of 1: NAD(+) synthase (glutamine-hydrolyzing) (EC 6.3.5.1). Genes: nadE (EHE19_006430, A0A4U7JCY4)
  deamido-NAD(+) + L-glutamine + ATP + H2O = L-glutamate + AMP + diphosphate + NAD(+) + H(+) [RHEA:24384]
